Pathway: Glyoxylate and dicarboxylate metabolism - Cupriavidus taiwanensis
KEGG pathway cti00630
Organism: Cupriavidus taiwanensis (Prokaryotes > Bacteria > Betaproteobacteria > Cupriavidus)
Genes are placed on KEGG's reference pathway by orthology. The organism may not use every step.
Class: Metabolism > Carbohydrate metabolism

Glyoxylate cycle (module M00012, complete in this genome)
(1) Acetyl-CoA + Oxaloacetate <=> Citrate. Citrate + CoA <=> Acetyl-CoA + H2O + Oxaloacetate (R00351, EC 2.3.3.1, 2.3.3.5). Catalysed by citrate synthase: RALTA_A0415, RALTA_A0668, gltA (RALTA_A2126); 2-methylcitrate synthase: prpC (RALTA_A1600), prpC2 (RALTA_A2135).
(2) Citrate <=> cis-Aconitate. Citrate <=> cis-Aconitate + H2O (R01325, EC 4.2.1.3). Catalysed by aconitate hydratase: acnA2 (RALTA_A2137); aconitate hydratase 2 / 2-methylisocitrate dehydratase: acnB (RALTA_B0366).
(3) cis-Aconitate <=> Isocitrate. Isocitrate <=> cis-Aconitate + H2O (R01900, EC 4.2.1.3). Catalysed by aconitate hydratase: acnA2; aconitate hydratase 2 / 2-methylisocitrate dehydratase: acnB.
(4) Isocitrate => Glyoxylate. Isocitrate <=> Succinate + Glyoxylate (R00479, EC 4.1.3.1). Catalysed by isocitrate/methylisocitrate lyase: aceA1 (RALTA_A1766), aceA2 (RALTA_B0267).
(5) Acetyl-CoA + Glyoxylate <=> (S)-Malate. (S)-Malate + CoA <=> Acetyl-CoA + H2O + Glyoxylate (R00472, EC 2.3.3.9). Catalysed by malate synthase: aceB (RALTA_A1760).
(6) (S)-Malate <=> Oxaloacetate. (S)-Malate + NAD+ <=> Oxaloacetate + NADH + H+ (R00342, EC 1.1.1.37). Catalysed by malate dehydrogenase: mdh (RALTA_A2133).

Photorespiration (module M00532, partly present)
(1) D-Ribulose 1,5-bisphosphate => 2-Phosphoglycolate + 3-Phospho-D-glycerate. D-Ribulose 1,5-bisphosphate + Oxygen <=> 3-Phospho-D-glycerate + 2-Phosphoglycolate (R03140, EC 4.1.1.39). Catalysed by ribulose-bisphosphate carboxylase large chain: cbbL (RALTA_B1702); ribulose-bisphosphate carboxylase small chain: cbbS (RALTA_B1701).
(2) 2-Phosphoglycolate => Glycolate. 2-Phosphoglycolate + H2O <=> Glycolate + Orthophosphate (R01334, EC 3.1.3.18). Catalysed by phosphoglycolate phosphatase: RALTA_A2081, RALTA_A2770, RALTA_B0433, cbbZ (RALTA_B1693).
(3) Glycolate + Oxygen <=> Glyoxylate + Hydrogen peroxide (R00475, EC 1.1.3.15). Catalysed by glycolate dehydrogenase FAD-linked subunit: glcD (RALTA_A2569); glycolate dehydrogenase FAD-binding subunit: glcE (RALTA_A2571); glycolate dehydrogenase iron-sulfur subunit: glcF (RALTA_A2572).
(4) Hydrogen peroxide => Oxygen. 2 Hydrogen peroxide <=> Oxygen + 2 H2O (R00009, EC 1.11.1.6). Catalysed by catalase: RALTA_A2584, katE (RALTA_B0345).
(5) From the product of step 3: Glyoxylate + L-Glutamate => 2-Oxoglutarate + Glycine. Glycine + 2-Oxoglutarate <=> Glyoxylate + L-Glutamate (R00372, EC 2.6.1.44, 2.6.1.-). Catalysed by alanine-glyoxylate transaminase / serine-glyoxylate transaminase / serine-pyruvate transaminase: RALTA_B0770, Serine-glyoxylate aminotransferase (RALTA_B1073); 2-aminoadipate transaminase: RALTA_A2153, RALTA_B1319, RALTA_B1645.
- Alternative to step 5: Glyoxylate => Glycine. L-Alanine + Glyoxylate <=> Pyruvate + Glycine (R00369, EC 2.6.1.44, 2.6.1.-). Catalysed by alanine-glyoxylate transaminase / serine-glyoxylate transaminase / serine-pyruvate transaminase: RALTA_B0770, Serine-glyoxylate aminotransferase; 2-aminoadipate transaminase: RALTA_A2153, RALTA_B1319, RALTA_B1645.
(6) Glycine => L-Serine. 5,10-Methylenetetrahydrofolate + Glycine + H2O <=> Tetrahydrofolate + L-Serine (R00945, EC 2.1.2.1). Catalysed by glycine hydroxymethyltransferase: glyA (RALTA_A2322).
(7) L-Serine + Glyoxylate <=> Hydroxypyruvate + Glycine (R00588, EC 2.6.1.45). Catalysed by alanine-glyoxylate transaminase / serine-glyoxylate transaminase / serine-pyruvate transaminase: RALTA_B0770, Serine-glyoxylate aminotransferase.
(8) Hydroxypyruvate => D-Glycerate. D-Glycerate + NAD+ <=> Hydroxypyruvate + NADH + H+ (R01388, EC 1.1.1.81). Catalysed by glyoxylate/hydroxypyruvate/2-ketogluconate reductase: RALTA_A2089; glyoxylate/hydroxypyruvate reductase: RALTA_A0128, RALTA_B0703. Alternatively: D-Glycerate + NADP+ <=> Hydroxypyruvate + NADPH + H+ (R01392, EC 1.1.1.79, 1.1.1.81). Catalysed by glyoxylate/hydroxypyruvate/2-ketogluconate reductase: RALTA_A2089; glyoxylate/hydroxypyruvate reductase: RALTA_A0128, RALTA_B0703.
(9) D-Glycerate => 3-Phospho-D-glycerate. Reaction R01514. No gene is listed for this step.
(10) From the product of step 7: Glycine => Ammonia. Glycine + Tetrahydrofolate + NAD+ <=> 5,10-Methylenetetrahydrofolate + Ammonia + CO2 + NADH + H+ (R01221, EC 1.4.1.27). Catalysed by glycine cleavage system P protein (glycine dehydrogenase): gcvP (RALTA_A3076); dihydrolipoyl dehydrogenase: pdhL (RALTA_A1297), lpdA2 (RALTA_A1868), pdhD2 (RALTA_B0921); glycine cleavage system T protein (aminomethyltransferase): gcvT (RALTA_A3074); glycine cleavage system H protein: gcvH (RALTA_A3075).

Further reactions
- Acetyl-CoA => Acetoacetyl-CoA. 2 Acetyl-CoA <=> CoA + Acetoacetyl-CoA (R00238, EC 2.3.1.9). Catalysed by acetyl-CoA C-acetyltransferase: RALTA_A0113, RALTA_A1209, phaA (RALTA_A1351), bktB (RALTA_A1359), RALTA_B1528, pRALTA_0081.
- Acetoacetyl-CoA => (R)-3-Hydroxybutanoyl-CoA. (R)-3-Hydroxybutanoyl-CoA + NADP+ <=> Acetoacetyl-CoA + NADPH + H+ (R01977, EC 1.1.1.36). Catalysed by acetoacetyl-CoA reductase: phaB1 (RALTA_A1352), phaB2 (RALTA_A1758).
- Propanoyl-CoA => (S)-Methylmalonyl-CoA. ATP + Propanoyl-CoA + HCO3- <=> ADP + Orthophosphate + (S)-Methylmalonyl-CoA (R01859, EC 6.4.1.3). Catalysed by propionyl-CoA carboxylase alpha subunit: RALTA_A2848.
- Glyoxylate => 2-Hydroxy-3-oxopropanoate. 2 Glyoxylate <=> 2-Hydroxy-3-oxopropanoate + CO2 (R00013, EC 4.1.1.47). Catalysed by tartronate-semialdehyde synthase: gcl (RALTA_A3052).
- Formate <=> CO2. Formate + NAD+ <=> H+ + CO2 + NADH (R00519, EC 1.17.1.9). Catalysed by formate dehydrogenase major subunit: fdsA (RALTA_A0599), fdhA1 (RALTA_A2419), fdwA (RALTA_B1495); formate dehydrogenase iron-sulfur subunit: fdsB (RALTA_A0598), fdhB (RALTA_A2418), fdoH (RALTA_B1683); formate dehydrogenase subunit delta: fdsD (RALTA_A0601); formate dehydrogenase subunit gamma: fdsG (RALTA_A0597), fdhC (RALTA_A2416), fdoI (RALTA_B1684); formate dehydrogenase beta subunit: fdwB (RALTA_B1496).
- Oxalyl-CoA => Formyl-CoA. Oxalyl-CoA <=> Formyl-CoA + CO2 (R01908, EC 4.1.1.8). Catalysed by oxalyl-CoA decarboxylase: oxc (RALTA_B1510).
- Formyl-CoA => Oxalyl-CoA + Formate. Formyl-CoA + Oxalate <=> Formate + Oxalyl-CoA (R07290, EC 2.8.3.16). Catalysed by formyl-CoA transferase: frc (RALTA_B1509), RALTA_B1515.
- Glycolate <=> Glyoxylate. Glycolate + NADP+ <=> Glyoxylate + NADPH + H+ (R00465, EC 1.1.1.79). Catalysed by glyoxylate/hydroxypyruvate/2-ketogluconate reductase: RALTA_A2089; glyoxylate/hydroxypyruvate reductase: RALTA_A0128, RALTA_B0703.
- Glycolate => Glyoxylate. Glycolate + Acceptor <=> Glyoxylate + Reduced acceptor (R00476, EC 1.1.99.14). Catalysed by glycolate dehydrogenase FAD-linked subunit: glcD; glycolate dehydrogenase FAD-binding subunit: glcE; glycolate dehydrogenase iron-sulfur subunit: glcF.
- Hydroxypyruvate <=> 2-Hydroxy-3-oxopropanoate (R01394, EC 5.3.1.22). Catalysed by hydroxypyruvate isomerase: hyi (RALTA_A3053).
- D-Glycerate <=> 2-Hydroxy-3-oxopropanoate. D-Glycerate + NAD+ <=> 2-Hydroxy-3-oxopropanoate + NADH + H+ (R01745, EC 1.1.1.60). Catalysed by 2-hydroxy-3-oxopropionate reductase: garR (RALTA_A2478), glxR (RALTA_A3054), glxR (RALTA_B0765).
- D-Glycerate <=> 2-Hydroxy-3-oxopropanoate. D-Glycerate + NADP+ <=> 2-Hydroxy-3-oxopropanoate + NADPH + H+ (R01747, EC 1.1.1.60). Catalysed by 2-hydroxy-3-oxopropionate reductase: garR, glxR.
- D-Glycerate => 2-Phospho-D-glycerate. D-Glycerate + ATP <=> 2-Phospho-D-glycerate + ADP (R08572, EC 2.7.1.165). Catalysed by glycerate 2-kinase: ttuD3 (RALTA_A0434), ttuD2 (RALTA_A3055), ttuD2 (RALTA_B0888).
- Acetate => Acetyl-CoA. ATP + Acetate + CoA <=> AMP + Diphosphate + Acetyl-CoA (R00235, EC 6.2.1.1). Catalysed by acetyl-CoA synthetase: RALTA_A1174, acsA (RALTA_A2028), RALTA_B0925.
- 4-Hydroxy-2-oxoglutarate <=> Pyruvate + Glyoxylate (R00470, EC 4.1.3.42). Catalysed by 2-dehydro-3-deoxyphosphogluconate aldolase / (4S)-4-hydroxy-2-oxoglutarate aldolase: eda (RALTA_B1124).
- N-Formylderivatives => Formate. N-Formyl-L-glutamate + H2O <=> Formate + L-Glutamate (R00525, EC 3.5.1.68). Catalysed by N-formylglutamate deformylase: hutG1 (RALTA_A2487).
- N-Formylderivatives => Formate. 10-Formyltetrahydrofolate + H2O <=> Formate + Tetrahydrofolate (R00944, EC 3.5.1.10). Catalysed by formyltetrahydrofolate deformylase: purU (RALTA_A2008).
- N-Formylderivatives => Formate. L-Formylkynurenine + H2O <=> Formate + L-Kynurenine (R01959, EC 3.5.1.9). Catalysed by arylformamidase: RALTA_A2303.
- meso-Tartaric acid <=> 2-Hydroxy-3-oxosuccinate. meso-Tartaric acid + NAD+ <=> 2-Hydroxy-3-oxosuccinate + NADH + H+ (R02545, EC 1.1.1.93). Catalysed by tartrate dehydrogenase/decarboxylase / D-malate dehydrogenase: ttuC3 (RALTA_A0433), ttuC1 (RALTA_B0889).
- (R,R)-Tartaric acid <=> 2-Hydroxy-3-oxosuccinate. (R,R)-Tartaric acid + NAD+ <=> 2-Hydroxy-3-oxosuccinate + NADH + H+ (R06180, EC 1.1.1.93). Catalysed by tartrate dehydrogenase/decarboxylase / D-malate dehydrogenase: ttuC3, ttuC1.

Compounds on the reference map, across all species
Oxygen; CO2; Ammonia; Pyruvate; Acetyl-CoA; L-Glutamate; 2-Oxoglutarate; Hydrogen peroxide; Acetate; Oxaloacetate; Glycine; Succinate; Glyoxylate; L-Aspartate; Formate; L-Glutamine; L-Serine; Succinyl-CoA; Propanoyl-CoA; Glycerone phosphate; Butanoyl-CoA; (S)-Malate; Citrate; Glycolate; Hydroxypyruvate; 3-Phospho-D-glycerate; Oxalate; D-Glycerate; Glycolaldehyde; Isocitrate; Oxalyl-CoA; Acetoacetyl-CoA; cis-Aconitate; meso-Tartaric acid; 2-Phospho-D-glycerate; (S)-Methylmalonyl-CoA; Formyl-CoA; Crotonoyl-CoA; Pentanoyl-CoA; (R,R)-Tartaric acid; Dihydroxyfumarate; 2-Phosphoglycolate; 4-Hydroxy-2-oxoglutarate; 2-Hydroxy-3-oxopropanoate; D-Ribulose 1,5-bisphosphate; (R)-Methylmalonyl-CoA; Ethylene glycol; Mesaconate; 3-Ethylmalate; 3-Oxalomalate; 3-Propylmalate; Formyl phosphate; 2-Hydroxy-3-oxoadipate; 2-Hydroxy-3-oxosuccinate; trans-2,3-Epoxysuccinate; (R)-3-Hydroxybutanoyl-CoA; L-threo-3-Methylaspartate; L-Malyl-CoA; Iminoaspartate; L-erythro-3-Methylmalyl-CoA; 2-Methylfumaryl-CoA; N-Formylderivatives; (2S)-Ethylmalonyl-CoA; (2S)-Methylsuccinyl-CoA; D-erythro-3-Hydroxyaspartate; (2R)-Ethylmalonyl-CoA; D-Ribulose 1-phosphate

Modules complete in this genome
- Glyoxylate cycle (M00012)
- Glycine cleavage system (M00621)

Related pathways
- Glycolysis / Gluconeogenesis; Citrate cycle (TCA cycle); Pentose phosphate pathway; Ascorbate and aldarate metabolism; Fatty acid degradation; Purine metabolism; Alanine, aspartate and glutamate metabolism; Glycine, serine and threonine metabolism; Cysteine and methionine metabolism; Pyruvate metabolism; Carbon fixation by Calvin cycle; Vitamin B6 metabolism; Nitrogen metabolism
